Secondary bile acid biosynthesis - Helicobacter typhlonius
KEGG pathway hty00121
Organism: Helicobacter typhlonius (Prokaryotes > Bacteria > Campylobacterota > Helicobacter)
Derived from the reference map by orthology, which does not show that the pathway is active here.
Class: Metabolism > Lipid metabolism

The secondary bile acids are derived from the primary bile acids by the enzymatic action of intestinal bacteria through the process of deconjugation and dehydroxylation. The secondary bile acids in humans include deoxycholic acid and lithocholic acid, formed from the 7alpha-dehydroxylation of cholic acid and chenodeoxycholic acid, respectively.

Genes:
BN2458_PEG0841: 3-oxoacyl-[acyl-carrier protein] reductase [K00076; EC 1.1.1.159]
